Photosystem I in Bernardetia litoralis DSM 6794

Genome GCF_000265505.1 (Bacteroidota); 2 of 17 orthologous groups present.

- Ycf3, Photosystem I assembly protein Ycf3, contains TPR repeats (COG5713): FLELI_RS08180 (WP_014797542.1, 913 aa), FLELI_RS19425 (WP_014799682.1, 461 aa)
- Ycf37, Photosystem I assembly protein Ycf37, contains TPR repeats (COG5714): FLELI_RS01140 (WP_014796191.1, 927 aa), FLELI_RS01360 (WP_014796227.1, 272 aa), FLELI_RS01375 (WP_014796230.1, 305 aa), FLELI_RS07335 (WP_014797381.1, 947 aa), FLELI_RS10650 (WP_014797999.1, 1177 aa), FLELI_RS11480 (WP_014798155.1, 305 aa), FLELI_RS15615 (WP_014798941.1, 816 aa), FLELI_RS22550 (WP_014799172.1, 385 aa)
Not found in this genome: PsaA (COG5701), PsaB (COG5702), PsaC (COG5703), PsaD (COG5704), PsaE (COG5705), PsaF (COG5706), PsaI (COG5707), PsaJ (COG5708), PsaK (COG5709), PsaL (COG5710), PsaM (COG5711), Ycf4 (COG5712), Ycf33 (COG5715), LHCA5 (COG5743), PsaX (COG5745)
